LPERR03G34030 targets
Leersia perrieri, PlantRegMap

Method: promoter scan with the factor's binding motif, no further support

Genes with the motif in their promoter (113):
EPlLPEG00000000159, EPlLPEG00000000241, EPlLPEG00000000723, EPlLPEG00000000792, EPlLPEG00000000989, EPlLPEG00000001565, EPlLPEG00000001721, EPlLPEG00000001727, EPlLPEG00000001734, LPERR01G07190, LPERR01G15600, LPERR01G16010, LPERR01G17360, LPERR01G18180, LPERR01G18740, LPERR01G21940, LPERR01G23850, LPERR01G29760, LPERR01G30980, LPERR01G32110, LPERR02G04660, LPERR02G08320, LPERR02G09530, LPERR02G12070, LPERR02G13360,
LPERR02G15920, LPERR02G29650, LPERR02G29990, LPERR02G31990, LPERR03G00620, LPERR03G03580, LPERR03G03760, LPERR03G03770, LPERR03G04220, LPERR03G16050, LPERR03G16750, LPERR03G20990, LPERR03G24960, LPERR03G28560, LPERR03G29290, LPERR03G30370, LPERR03G32590, LPERR03G32600, LPERR04G05890, LPERR04G06850, LPERR04G10080, LPERR04G16710, LPERR04G17410, LPERR04G17420, LPERR04G18590,
LPERR04G24840, LPERR04G25970, LPERR05G00860, LPERR05G03200, LPERR05G04740, LPERR05G04750, LPERR05G04850, LPERR05G11380, LPERR05G15870, LPERR05G16000, LPERR05G18500, LPERR06G00670, LPERR06G02180, LPERR06G09800, LPERR06G12030, LPERR06G12340, LPERR06G13500, LPERR06G14840, LPERR06G18440, LPERR07G02240, LPERR07G05210, LPERR07G05950, LPERR07G06370, LPERR07G07220, LPERR07G10140,
LPERR07G12890, LPERR07G15900, LPERR08G05750, LPERR08G07900, LPERR08G08130, LPERR08G10220, LPERR08G11740, LPERR08G12750, LPERR08G18050, LPERR09G00180, LPERR09G00190, LPERR09G00970, LPERR09G07430, LPERR09G13470, LPERR10G00740, LPERR10G03250, LPERR10G05560, LPERR10G06180, LPERR10G06560, LPERR10G07080, LPERR10G08960, LPERR10G12670, LPERR10G14230, LPERR10G14530, LPERR11G03040,
LPERR11G03490, LPERR11G05620, LPERR11G08080, LPERR11G14460, LPERR11G14780, LPERR11G16460, LPERR11G18370, LPERR12G00590, LPERR12G02400, LPERR12G02770, LPERR12G03440, LPERR12G04650, LPERR12G12670
